# mRNA surveillance pathway - Lolium rigidum (rigid ryegrass)
KEGG pathway lrd03015
Organism: Lolium rigidum (rigid ryegrass) (Eukaryotes > Plants > Monocots > Grass family)
Projected from a reference pathway through KEGG orthologs, so not all of it need apply to this organism.
Class: Genetic Information Processing > Translation

The mRNA surveillance pathway is a quality control mechanism that detects and degrades abnormal mRNAs. These pathways include nonsense-mediated mRNA decay (NMD), nonstop mRNA decay (NSD), and no-go decay (NGD). NMD is a mechanism that eliminates mRNAs containing premature translation-termination codons (PTCs). In vertebrates, PTCs trigger efficient NMD when located upstream of an exon junction complex (EJC). Upf3, together with Upf1 and Upf2, may signal the presence of the PTC to the 5'end of the transcript, resulting in decapping and rapid exonucleolytic digestion of the mRNA. In the NSD pathway, which targets mRNAs lacking termination codons, the ribosome is believed to translate through the 3' untranslated region and stall at the end of the poly(A) tail. NSD involves an eRF3-like protein, Ski7p, which is hypothesized to bind the empty A site of the ribosome and recruit the exosome to degrade the mRNA from the 3' end. NGD targets mRNAs with stalls in translation elongation for endonucleolytic cleavage in a process involving the Dom34 and Hbs1 proteins.

Interactions and regulation (reference wiring, genes placed by orthology):
  Key: -> activation, -| inhibition, => induced expression, =| repressed expression, --- binding, -+- dissociation, ..> indirect effect, -/- lost interaction, ... state change.
  124680856 [NCBP1] --- 124687726 [NCBP2]/124687781 [NCBP2]; 124675041 [UPF1]
  124666336 [NUDT21] group (124666336 [NUDT21], 124653311 [NUDT21], 124682685 [NUDT21], 124659779 [NUDT21], 124661490 [NUDT21], 124674846 [NUDT21], 124662258 [NUDT21], 124663375 [NUDT21], 124676267 [NUDT21]) --- 124651436 [CPSF6_7]/124681396 [CPSF6_7]/124661608 [CPSF6_7]
  124686835 [CLP1]/124686843 [CLP1] --- 124657628 [PCF11]/124657634 [PCF11]/124689102 [PCF11]
  the complex of 124691723 [CPSF3] + 124707664 [CPSF2] + 124673807 [CPSF1]/124674186 [CPSF1] + 124700731 [CPSF4]/124689137 [CPSF4]/124689138 [CPSF4] --- the complex of 124665219 [PFS2]/124661226 [PFS2] + 124649705 [WDR82]/124703455 [WDR82] + 124693423 [PPP1C] group (124693423 [PPP1C], 124652473 [PPP1C], 124680748 [PPP1C], 124702031 [PPP1C], 124685094 [PPP1C], 124672386 [PPP1C], 124672391 [PPP1C], 124693583 [PPP1C], 124707433 [PPP1C], 124707475 [PPP1C], 124646481 [PPP1C], 124646729 [PPP1C], 124646736 [PPP1C], 124647157 [PPP1C], 124647165 [PPP1C], 124708714 [PPP1C], 124676422 [PPP1C]) + 124654570 [SSU72]
  124670533 [SYMPK] group (124670533 [SYMPK], 124670570 [SYMPK], 124658990 [SYMPK], 124659974 [SYMPK], 124674178 [SYMPK]) --- the complex of 124704374 [CSTF1] + 124703388 [CSTF2] + 124652929 [CSTF3]/124652982 [CSTF3]/124653005 [CSTF3]
  124677069 [MSI] group (124677069 [MSI], 124680522 [MSI], 124703042 [MSI], 124705496 [MSI], 124705499 [MSI], 124705617 [MSI], 124706706 [MSI], 124674832 [MSI], 124707772 [MSI]) --- 124653269 [PABPC] group (124653269 [PABPC], 124653737 [PABPC], 124656130 [PABPC], 124671751 [PABPC], 124657898 [PABPC], 124659196 [PABPC], 124659209 [PABPC], 124695304 [PABPC], 124676687 [PABPC])
  124650586 [ETF1] group (124650586 [ETF1], 124650598 [ETF1], 124703978 [ETF1], 124704028 [ETF1], 124660682 [ETF1], 124661231 [ETF1], 124661314 [ETF1], 124675209 [ETF1], 124675447 [ETF1]) --- the complex of 124675041 [UPF1] + 124692538 [UPF2]/124670317 [UPF2] + 124670762 [UPF3]/124675035 [UPF3]
  the complex of 124675041 [UPF1] + 124692538 [UPF2]/124670317 [UPF2] + 124670762 [UPF3]/124675035 [UPF3] --- 124654446 [ERF3] group (124654446 [ERF3], 124655634 [ERF3], 124674073 [ERF3], 124660919 [ERF3], 124660939 [ERF3])
  124654446 [ERF3] group --- 124653269 [PABPC] group
  124697422 [SMG1] --- 124692028 [PPP2C] group (124692028 [PPP2C], 124692035 [PPP2C], 124651739 [PPP2C], 124652037 [PPP2C], 124679520 [PPP2C], 124701530 [PPP2C], 124701535 [PPP2C], 124704603 [PPP2C], 124694253 [PPP2C], 124694417 [PPP2C], 124651665 [PPP2R1], 124654278 [PPP2R1], 124654279 [PPP2R1], 124708010 [PPP2R1], 124708107 [PPP2R1], 124665196 [PPP2R2], 124692065 [PPP2R2], 124694002 [PPP2R2], 124663237 [PPP2R2], 124691882 [PPP2R3], 124705546 [PPP2R3], 124706716 [PPP2R3], 124708940 [PPP2R3], 124665048 [PPP2R5], 124651467 [PPP2R5], 124680612 [PPP2R5], 124681865 [PPP2R5], 124682033 [PPP2R5], 124670603 [PPP2R5], 124703847 [PPP2R5], 124706989 [PPP2R5], 124661108 [PPP2R5], 124675148 [PPP2R5], 124689672 [PPP2R5], 124690543 [PPP2R5], 124648912 [PPP2R5]); 124652098 [SMG7]
  124697422 [SMG1] -> 124675041 [UPF1] (phosphorylation, binding/association)
  124652098 [SMG7] --- 124675041 [UPF1]
  124673905 [HBS1]/124675100 [HBS1] --- 124677436 [PELO] group (124677436 [PELO], 124703839 [PELO], 124706288 [PELO], 124706414 [PELO], 124706984 [PELO], 124676626 [PELO])

Genes:
  124680856: LOW QUALITY PROTEIN: nuclear cap-binding protein subunit 1 [K12882]
  124687726: nuclear cap-binding protein subunit 2-like [K12883]
  124687781: nuclear cap-binding protein subunit 2-like [K12883]
  124670762: regulator of nonsense transcripts UPF3-like isoform X1 [K14328]
  124675035: regulator of nonsense transcripts UPF3-like isoform X1 [K14328]
  124700958: RNA-binding protein Y14B-like [K12876]
  124708118: RNA-binding protein Y14A-like [K12876]
  124646535: RNA-binding protein Y14A-like [K12876]
  124683307: protein mago nashi homolog 2 [K12877]
  124683550: protein mago nashi homolog 2 [K12877]
  124687211: protein mago nashi homolog 1 [K12877]
  124654932: eukaryotic initiation factor 4A-III homolog A-like [K13025; EC 5.6.2.7]
  124693528: eukaryotic initiation factor 4A-III homolog A [K13025; EC 5.6.2.7]
  124675254: eukaryotic initiation factor 4A-III homolog A-like [K13025; EC 5.6.2.7]
  124686324: histone deacetylase complex subunit SAP18 [K14324]
  124700193: pinin-like [K13114]
  124704034: pinin-like [K13114]
  124702537: altered inheritance of mitochondria protein 21 [K12875]
  124676246: uncharacterized protein LOC124676246 [K12875]
  124667088: LOW QUALITY PROTEIN: serine/arginine-rich splicing factor SR45-like [K14325]
  124667123: serine/arginine-rich splicing factor SR45-like [K14325]
  124699178: THO complex subunit 4A-like [K12881]
  124681512: THO complex subunit 4A-like [K12881]
  124653247: THO complex subunit 4B-like [K12881]
  124683407: THO complex subunit 4D-like isoform X1 [K12881]
  124701686: THO complex subunit 4D-like [K12881]
  124702108: THO complex subunit 4A-like isoform X1 [K12881]
  124673137: THO complex subunit 4D-like [K12881]
  124701474: DEAD-box ATP-dependent RNA helicase 38 [K18655; EC 5.6.2.7]
  124692715: mRNA export factor GLE1-like [K18723]
  124690398: mRNA export factor GLE1-like [K18723]
  124706885: DEAD-box ATP-dependent RNA helicase 15-like isoform X1 [K12812; EC 5.6.2.7]
  124706930: DEAD-box ATP-dependent RNA helicase 15-like isoform X1 [K12812; EC 5.6.2.7]
  124661484: DEAD-box ATP-dependent RNA helicase 15 [K12812; EC 5.6.2.7]
  124662062: DEAD-box ATP-dependent RNA helicase 15 [K12812; EC 5.6.2.7]
  124702074: serine/arginine repetitive matrix protein 1 [K13171]
  124702690: mRNA-capping enzyme-like [K13917; EC 2.7.7.50, 3.6.1.74]
  124703520: mRNA-capping enzyme-like isoform X1 [K13917; EC 2.7.7.50, 3.6.1.74]
  124677714: mRNA cap guanine-N7 methyltransferase 1-like isoform X1 [K00565; EC 2.1.1.56]
  124674354: mRNA cap guanine-N7 methyltransferase 2 [K00565; EC 2.1.1.56]
  124688422: mRNA cap guanine-N7 methyltransferase 1-like [K00565; EC 2.1.1.56]
  124688431: mRNA cap guanine-N7 methyltransferase 1-like [K00565; EC 2.1.1.56]
  124664517: mRNA cap guanine-N7 methyltransferase 2-like [K00565; EC 2.1.1.56]
  124664073: transcription initiation factor TFIID subunit 15b-like [K13098]
  124698924: polyadenylate-binding protein 3-like [K14396]
  124678791: uncharacterized protein LOC124678791 [K14396]
  124693137: polyadenylate-binding protein 3-like [K14396]
  124685275: polyadenylate-binding protein 2-like [K14396]
  124685421: polyadenylate-binding protein 2-like [K14396]
  124708879: polyadenylate-binding protein 3-like isoform X1 [K14396]
  124647775: polyadenylate-binding protein 1-like [K14396]
  124647777: polyadenylate-binding protein 1-like [K14396]
  124666336: pre-mRNA cleavage factor Im 25 kDa subunit 2-like [K14397]
  124653311: pre-mRNA cleavage factor Im 25 kDa subunit 1-like [K14397]
  124682685: pre-mRNA cleavage factor Im 25 kDa subunit 1-like [K14397]
  124659779: pre-mRNA cleavage factor Im 25 kDa subunit 2-like [K14397]
  124661490: pre-mRNA cleavage factor Im 25 kDa subunit 2-like [K14397]
  124674846: pre-mRNA cleavage factor Im 25 kDa subunit 2 [K14397]
  124662258: pre-mRNA cleavage factor Im 25 kDa subunit 2-like [K14397]
  124663375: uncharacterized protein LOC124663375 [K14397]
  124676267: pre-mRNA cleavage factor Im 25 kDa subunit 2 [K14397]
  124651436: collagen alpha-1(I) chain-like [K14398]
  124681396: collagen alpha-1(I) chain-like [K14398]
  124661608: cleavage and polyadenylation specificity factor subunit 6-like [K14398]
  124692073: nuclear poly(A) polymerase 4-like [K14376; EC 2.7.7.19]
  124698239: nuclear poly(A) polymerase 3-like [K14376; EC 2.7.7.19]
  124698247: nuclear poly(A) polymerase 3-like [K14376; EC 2.7.7.19]
  124693300: nuclear poly(A) polymerase 4-like [K14376; EC 2.7.7.19]
  124681380: nuclear poly(A) polymerase 4-like isoform X1 [K14376; EC 2.7.7.19]
  124671427: nuclear poly(A) polymerase 2-like [K14376; EC 2.7.7.19]
  124704224: nuclear poly(A) polymerase 1-like [K14376; EC 2.7.7.19]
  124706455: nuclear poly(A) polymerase 1-like [K14376; EC 2.7.7.19]
  124674357: nuclear poly(A) polymerase 3-like [K14376; EC 2.7.7.19]
  124674573: nuclear poly(A) polymerase 3-like [K14376; EC 2.7.7.19]
  124693632: nuclear poly(A) polymerase 4-like isoform X1 [K14376; EC 2.7.7.19]
  124647979: nuclear poly(A) polymerase 4-like [K14376; EC 2.7.7.19]
  124648755: nuclear poly(A) polymerase 4-like [K14376; EC 2.7.7.19]
  124686835: protein CLP1 homolog [K14399; EC 2.7.1.78]
  124686843: protein CLP1 homolog [K14399; EC 2.7.1.78]
  124657628: uncharacterized protein LOC124657628 [K14400]
  124657634: uncharacterized protein LOC124657634 [K14400]
  124689102: polyadenylation and cleavage factor homolog 4-like [K14400]
  124673807: probable cleavage and polyadenylation specificity factor subunit 1 [K14401]
  124674186: probable cleavage and polyadenylation specificity factor subunit 1 [K14401]
  124707664: cleavage and polyadenylation specificity factor subunit 2 [K14402]
  124691723: cleavage and polyadenylation specificity factor subunit 3-I [K14403; EC 3.1.27.-]
  124700731: zinc finger CCCH domain-containing protein 45 [K14404]
  124689137: zinc finger CCCH domain-containing protein 45-like [K14404]
  124689138: zinc finger CCCH domain-containing protein 45-like [K14404]
  124665219: flowering time control protein FY-like [K15542]
  124661226: flowering time control protein FY-like [K15542]
  124649705: protein ANTHESIS POMOTING FACTOR 1 [K14962]
  124703455: protein ANTHESIS POMOTING FACTOR 1 [K14962]
  124693423: serine/threonine-protein phosphatase PP1 [K06269; EC 3.1.3.16]
  124652473: serine/threonine-protein phosphatase PP1-like [K06269; EC 3.1.3.16]
  124680748: serine/threonine-protein phosphatase PP1 isozyme 2-like [K06269; EC 3.1.3.16]
  124702031: serine/threonine-protein phosphatase PP1 [K06269; EC 3.1.3.16]
  124685094: serine/threonine-protein phosphatase PP1 [K06269; EC 3.1.3.16]
  124672386: serine/threonine-protein phosphatase alpha-2 isoform-like [K06269; EC 3.1.3.16]
  124672391: serine/threonine-protein phosphatase alpha-2 isoform-like [K06269; EC 3.1.3.16]
  124693583: serine/threonine-protein phosphatase PP1 [K06269; EC 3.1.3.16]
  124707433: serine/threonine-protein phosphatase PP1-like [K06269; EC 3.1.3.16]
  124707475: serine/threonine-protein phosphatase alpha-2 isoform-like [K06269; EC 3.1.3.16]
  124646481: serine/threonine-protein phosphatase PP1-like [K06269; EC 3.1.3.16]
  124646729: serine/threonine-protein phosphatase alpha-2 isoform-like [K06269; EC 3.1.3.16]
  124646736: serine/threonine-protein phosphatase alpha-2 isoform-like [K06269; EC 3.1.3.16]
  124647157: serine/threonine-protein phosphatase alpha-2 isoform-like [K06269; EC 3.1.3.16]
  124647165: serine/threonine-protein phosphatase alpha-2 isoform-like [K06269; EC 3.1.3.16]
  124708714: serine/threonine-protein phosphatase alpha-2 isoform-like [K06269; EC 3.1.3.16]
  124676422: serine/threonine-protein phosphatase PP1-like [K06269; EC 3.1.3.16]
  124654570: RNA polymerase II subunit A C-terminal domain phosphatase SSU72 [K15544; EC 3.1.3.16]
  124704374: cleavage stimulation factor subunit 50 [K14406]
  124703388: cleavage stimulating factor 64-like [K14407]
  124652929: cleavage stimulation factor subunit 77-like [K14408]
  124652982: cleavage stimulation factor subunit 77-like [K14408]
  124653005: cleavage stimulation factor subunit 77-like [K14408]
  124670533: symplekin-like [K06100]
  124670570: symplekin-like [K06100]
  124658990: uncharacterized protein LOC124658990 isoform X1 [K06100]
  124659974: uncharacterized protein LOC124659974 [K06100]
  124674178: symplekin-like [K06100]
  124677069: heterogeneous nuclear ribonucleoprotein 1-like [K14411]
  124680522: RNA-binding protein 1-like [K14411]
  124703042: heterogeneous nuclear ribonucleoprotein 1-like [K14411]
  124705496: heterogeneous nuclear ribonucleoprotein 1-like [K14411]
  124705499: heterogeneous nuclear ribonucleoprotein 1-like [K14411]
  124705617: heterogeneous nuclear ribonucleoprotein 1-like [K14411]
  124706706: heterogeneous nuclear ribonucleoprotein A/B-like isoform X1 [K14411]
  124674832: RNA-binding protein 1-like [K14411]
  124707772: heterogeneous nuclear ribonucleoprotein A/B-like isoform X1 [K14411]
  124653269: 30S ribosomal protein 2, chloroplastic-like [K13126]
  124653737: 30S ribosomal protein 2, chloroplastic-like [K13126]
  124656130: uncharacterized protein LOC124656130 [K13126]
  124671751: polyadenylate-binding protein 2-like [K13126]
  124657898: polyadenylate-binding protein 2-like [K13126]
  124659196: polyadenylate-binding protein 4-like [K13126]
  124659209: polyadenylate-binding protein 2-like [K13126]
  124695304: polyadenylate-binding protein 4-like [K13126]
  124676687: uncharacterized protein LOC124676687 [K13126]
  124650586: eukaryotic peptide chain release factor subunit 1-2-like [K03265]
  124650598: eukaryotic peptide chain release factor subunit 1-2-like [K03265]
  124703978: eukaryotic peptide chain release factor subunit 1-3-like [K03265]
  124704028: eukaryotic peptide chain release factor subunit 1-3-like [K03265]
  124660682: eukaryotic peptide chain release factor subunit 1-2-like [K03265]
  124661231: eukaryotic peptide chain release factor subunit 1-3-like [K03265]
  124661314: eukaryotic peptide chain release factor subunit 1-3 [K03265]
  124675209: eukaryotic peptide chain release factor subunit 1-3-like [K03265]
  124675447: eukaryotic peptide chain release factor subunit 1-3-like [K03265]
  124654446: eukaryotic peptide chain release factor GTP-binding subunit ERF3A-like [K03267]
  124655634: eukaryotic peptide chain release factor GTP-binding subunit ERF3A-like [K03267]
  124674073: eukaryotic peptide chain release factor GTP-binding subunit ERF3A-like [K03267]
  124660919: eukaryotic peptide chain release factor GTP-binding subunit ERF3A-like [K03267]
  124660939: eukaryotic peptide chain release factor GTP-binding subunit ERF3A-like [K03267]
  124675041: regulator of nonsense transcripts 1 homolog isoform X1 [K14326; EC 5.6.2.5, 5.6.2.3]
  124692538: regulator of nonsense transcripts UPF2 [K14327]
  124670317: regulator of nonsense transcripts UPF2-like [K14327]
  124697422: serine/threonine-protein kinase SMG1-like [K08873; EC 2.7.11.1]
  124652098: nonsense-mediated mRNA decay factor SMG7 [K14409]
  124692028: serine/threonine-protein phosphatase PP2A-3 catalytic subunit [K04382; EC 3.1.3.16]
  124692035: serine/threonine-protein phosphatase PP2A-3 catalytic subunit [K04382; EC 3.1.3.16]
  124651739: serine/threonine-protein phosphatase PP2A-2 catalytic subunit-like [K04382; EC 3.1.3.16]
  124652037: serine/threonine-protein phosphatase PP2A-2 catalytic subunit-like [K04382; EC 3.1.3.16]
  124679520: serine/threonine-protein phosphatase PP2A-2 catalytic subunit-like isoform X1 [K04382; EC 3.1.3.16]
  124701530: serine/threonine-protein phosphatase PP2A-4 catalytic subunit-like [K04382; EC 3.1.3.16]
  124701535: serine/threonine-protein phosphatase PP2A-4 catalytic subunit-like [K04382; EC 3.1.3.16]
  124704603: serine/threonine-protein phosphatase PP2A-2 catalytic subunit [K04382; EC 3.1.3.16]
  124694253: serine/threonine-protein phosphatase PP2A-1 catalytic subunit [K04382; EC 3.1.3.16]
  124694417: serine/threonine-protein phosphatase PP2A-1 catalytic subunit [K04382; EC 3.1.3.16]
  124651665: serine/threonine-protein phosphatase 2A 65 kDa regulatory subunit A beta isoform isoform X1 [K03456]
  124654278: serine/threonine-protein phosphatase 2A 65 kDa regulatory subunit A beta isoform-like isoform X1 [K03456]
  124654279: serine/threonine-protein phosphatase 2A 65 kDa regulatory subunit A beta isoform-like isoform X1 [K03456]
  124708010: serine/threonine-protein phosphatase 2A 65 kDa regulatory subunit A beta isoform-like [K03456]
  124708107: serine/threonine-protein phosphatase 2A 65 kDa regulatory subunit A beta isoform-like [K03456]
  124665196: serine/threonine protein phosphatase 2A 55 kDa regulatory subunit B beta isoform-like isoform X1 [K04354]
  124692065: serine/threonine protein phosphatase 2A 55 kDa regulatory subunit B beta isoform isoform X1 [K04354]
  124694002: serine/threonine protein phosphatase 2A 55 kDa regulatory subunit B alpha isoform isoform X1 [K04354]
  124663237: serine/threonine protein phosphatase 2A 55 kDa regulatory subunit B beta isoform-like isoform X1 [K04354]
  124691882: serine/threonine protein phosphatase 2A regulatory subunit B''beta-like [K11583]
  124705546: probable serine/threonine protein phosphatase 2A regulatory subunit B''delta [K11583]
  124706716: probable serine/threonine-protein phosphatase 2A regulatory subunit B'' subunit TON2 [K11583]
  124708940: probable serine/threonine-protein phosphatase 2A regulatory subunit B'' subunit TON2 [K11583]
  124665048: serine/threonine protein phosphatase 2A 57 kDa regulatory subunit B' kappa isoform-like [K11584]
  124651467: serine/threonine protein phosphatase 2A 57 kDa regulatory subunit B' alpha isoform-like [K11584]
  124680612: serine/threonine protein phosphatase 2A 57 kDa regulatory subunit B' kappa isoform [K11584]
  124681865: serine/threonine protein phosphatase 2A 57 kDa regulatory subunit B' alpha isoform-like [K11584]
  124682033: serine/threonine protein phosphatase 2A 57 kDa regulatory subunit B' theta isoform-like [K11584]
  124670603: serine/threonine protein phosphatase 2A 57 kDa regulatory subunit B' theta isoform-like [K11584]
  124703847: serine/threonine protein phosphatase 2A 57 kDa regulatory subunit B' alpha isoform-like [K11584]
  124706989: serine/threonine protein phosphatase 2A 57 kDa regulatory subunit B' kappa isoform-like [K11584]
  124661108: serine/threonine protein phosphatase 2A 57 kDa regulatory subunit B' kappa isoform-like [K11584]
  124675148: serine/threonine protein phosphatase 2A 57 kDa regulatory subunit B' theta isoform-like [K11584]
  124689672: serine/threonine protein phosphatase 2A 57 kDa regulatory subunit B' theta isoform-like [K11584]
  124690543: serine/threonine protein phosphatase 2A 57 kDa regulatory subunit B' theta isoform-like [K11584]
  124648912: serine/threonine protein phosphatase 2A 57 kDa regulatory subunit B' kappa isoform-like [K11584]
  124673905: HBS1-like protein [K14416]
  124675100: HBS1-like protein isoform X1 [K14416]
  124677436: protein PELOTA 1-like [K06965]
  124703839: protein PELOTA 1-like [K06965]
  124706288: protein PELOTA 1-like [K06965]
  124706414: protein PELOTA 1-like [K06965]
  124706984: protein PELOTA 1-like [K06965]
  124676626: protein PELOTA 1-like [K06965]

Related pathways:
  Nucleocytoplasmic transport; RNA degradation; Spliceosome
